Organism: Janthinobacterium agaricidamnosum NBRC 102515 = DSM 9628. Proteins placed by automatic annotation (unreviewed entries).

Sub-pathway: glycine from L-serine
Step 1 of 1: glycine hydroxymethyltransferase (EC 2.1.2.1). Genes: glyA (GJA_3818, W0VB04)
  (6R)-5,10-methylene-5,6,7,8-tetrahydrofolate + glycine + H2O = (6S)-5,6,7,8-tetrahydrofolate + L-serine [RHEA:15481]

Pathway: glycine biosynthesis (amino-acid biosynthesis) in Janthinobacterium agaricidamnosum NBRC 102515 = DSM 9628.
